Myo-inositol biosynthesis in Xylona heveae TC161

Class: Polyol metabolism. Proteins placed by automatic annotation (unreviewed entries).

Sub-pathway: myo-inositol from D-glucose 6-phosphate
Step 1 of 2: inositol-3-phosphate synthase (EC 5.5.1.4). Genes: L228DRAFT_254274 (A0A164ZWY5)
  D-glucose 6-phosphate = 1D-myo-inositol 3-phosphate [RHEA:10716]
Step 2 of 2: inositol-phosphate phosphatase (EC 3.1.3.25). Genes: L228DRAFT_256442 (A0A165FNB6)
  a myo-inositol phosphate + H2O = myo-inositol + phosphate [RHEA:24056]
